Organism: Candidatus Termititenax dinenymphae. Proteins placed by automatic annotation (unreviewed entries).

Sub-pathway: L-valine from pyruvate
Step 1 of 4: acetolactate synthase (EC 2.2.1.6). Genes: ilvH (RDn1_028, A0A388TJB6), ilvB (RDn1_029, A0A388TKK0)
  2 pyruvate + H(+) = (2S)-2-acetolactate + CO2 [RHEA:25249]
Step 2 of 4: ketol-acid reductoisomerase (NADP(+)) (EC 1.1.1.86); ketol-acid reductoisomerase [NAD(P)(+)] (EC 1.1.1.383). Genes: ilvC (RDn1_027, A0A388TJ85)
  (2R)-2,3-dihydroxy-3-methylbutanoate + NADP(+) = (2S)-2-acetolactate + NADPH + H(+) [RHEA:22068]
  (2R,3R)-2,3-dihydroxy-3-methylpentanoate + NADP(+) = (S)-2-ethyl-2-hydroxy-3-oxobutanoate + NADPH + H(+) [RHEA:13493]
Step 3 of 4: dihydroxy-acid dehydratase (EC 4.2.1.9). Genes: ilvD (RDn1_227, A0A388TJT5)
  (2R)-2,3-dihydroxy-3-methylbutanoate = 3-methyl-2-oxobutanoate + H2O [RHEA:24809]
  (2R,3R)-2,3-dihydroxy-3-methylpentanoate = (S)-3-methyl-2-oxopentanoate + H2O [RHEA:27694]
Step 4 of 4: branched-chain-amino-acid transaminase (EC 2.6.1.42). Genes: ilvE (RDn1_071, A0A388TK19)
  L-leucine + 2-oxoglutarate = 4-methyl-2-oxopentanoate + L-glutamate [RHEA:18321]
  L-valine + 2-oxoglutarate = 3-methyl-2-oxobutanoate + L-glutamate [RHEA:24813]
  L-isoleucine + 2-oxoglutarate = (S)-3-methyl-2-oxopentanoate + L-glutamate [RHEA:24801]

Pathway: L-valine biosynthesis (amino-acid biosynthesis) in Candidatus Termititenax dinenymphae.
